One subsystem of Gut microbiome atlas model msp_0992, a genome-scale metabolic model of unclassified Methanomassiliicoccaceae (metagenomic species pangenome msp_0992): 10 reactions.
The model file names no subsystems; reactions are grouped by the subsystem or pathway that their identifiers have in BiGG, VMH, KEGG or MetaCyc, so a group may be only a fragment of its pathway.

reaction | equation | compartment | EC | gene rule | PMID
sn-Glycerol-3-phosphate:NADP+ 2-oxidoreductase | NADPH + H+ + Glycerone-phosphate => NADP + Glycerol-3-phosphate | cytosol | 1.1.1.261, 1.1.1.94 | - | -
CDPdiacylglycerol:sn-glycerol-3-phosphate 3-phosphatidyltransferase | Glycerol-3-phosphate + CDP-diacylglycerol => CMP + Phosphatidylglycerophosphate | cytosol | 2.7.8.5 | - | -
Geranylgeranyl diphosphate:sn-glyceryl phosphate | Glycerol-3-phosphate + Geranylgeranyl diphosphate <=> PPi + sn-3-O-(Geranylgeranyl)glycerol 1-phosphate | cytosol | 2.5.1.41 | - | -
Geranylgeranyl diphosphate:sn-3-O-(geranylgeranyl)glycerol | Geranylgeranyl diphosphate + sn-3-O-(Geranylgeranyl)glycerol 1-phosphate <=> PPi + 2,3-Bis-O-(geranylgeranyl)glycerol 1-phosphate | cytosol | 2.5.1.42 | - | -
CTP:2,3-bis-O-(geranylgeranyl)-sn-glycerol-1-phosphatecytidylyltransferase | CTP + 2,3-Bis-O-(geranylgeranyl)glycerol 1-phosphate <=> PPi + CDP-2,3-bis-O-(geranylgeranyl)-sn-glycerol | cytosol | 2.7.7.67 | - | -
CDPglycerol phosphoglycerohydrolase | H2O + CDPglycerol => CMP + Glycerol-3-phosphate | cytosol | 3.6.1.16 | - | -
cardiolipin synthase | 2 Phosphatidylglycerol <=> Glycerol + Cardiolipin | cytosol | 2.7.8.- | - | -
S-Adenosyl-L-methionine:phosphatidyl-N-methylethanolamine | S-Adenosyl-homocysteine + H+ + Lecithin => S-Adenosyl-L-methionine + Phosphatidyl-N-dimethylethanolamine | cytosol | 2.1.1.71 | - | -
S-Adenosyl-L-methionine:phosphatidylethanolamine N-methyltransferase | S-Adenosyl-L-methionine + Phosphatidylethanolamine => S-Adenosyl-homocysteine + H+ + Phosphatidyl-N-methylethanolamine | cytosol | 2.1.1.17 | - | -
S-Adenosyl-L-methionine:phosphatidyl-N-methylethanolamine | S-Adenosyl-L-methionine + Phosphatidyl-N-methylethanolamine <=> S-Adenosyl-homocysteine + Phosphatidyl-N-dimethylethanolamine | cytosol | 2.1.1.71 | - | -

Subsystem: Glycerophospholipid metabolism